One subsystem of Pantoea_conspicua (RamanLab/Metabolic-Modelling-of-the-ISS-Microbiome), a genome-scale metabolic model of Pantoea conspicua: 14 reactions and 17 genes.
The model file names no subsystems; reactions are grouped by the subsystem or pathway that their identifiers have in BiGG, VMH, KEGG or MetaCyc, so a group may be only a fragment of its pathway.

1. L-Aspartic acid:oxygen oxidoreductase (deaminating), EC 1.4.3.2, 1.4.3.16
   H2O + O2 + L-Aspartate -> NH3 + H2O2 + Oxaloacetate  (cytosol)
   Genes: HA41_RS04575
   Rhea 19028; KEGG R00357; MetaNetX MNXR96088

2. L-Aspartate:2-oxoglutarate aminotransferase, EC 2.6.1.1
   2-Oxoglutarate + L-Aspartate <-> L-Glutamate + Oxaloacetate  (cytosol)
   Genes: HA41_RS03540 and HA41_RS13045 and HA41_RS04370 and HA41_RS00830
   Rhea 21827; KEGG R00355; MetaNetX MNXR96079

3. L-Glutamate:NAD+ oxidoreductase (deaminating), EC 1.4.1.4, 1.4.1.2, 1.4.1.3
   H2O + NAD + L-Glutamate <-> NADH + NH3 + 2-Oxoglutarate + H+  (cytosol)
   Genes: HA41_RS00050
   Rhea 15136; KEGG R00243; MetaNetX MNXR100085

4. 4-Aminobutanoate:2-oxoglutarate aminotransferase, EC 2.6.1.19
   2-Oxoglutarate + GABA <-> L-Glutamate + 4-Oxobutanoate  (cytosol)
   Genes: HA41_RS17555
   Rhea 23355; KEGG R01648; MetaNetX MNXR95186

5. L-Glutamate:ammonia ligase (ADP-forming), EC 6.3.1.2
   ATP + NH3 + L-Glutamate -> ADP + Phosphate + L-Glutamine + H+  (cytosol)
   Genes: HA41_RS12465
   Rhea 16172; KEGG R00253; MetaNetX MNXR100024

6. L-aspartate:L-glutamine amido-ligase (AMP-forming), EC 6.3.5.4
   H2O + ATP + L-Aspartate + L-Glutamine -> PPi + AMP + L-Glutamate + 2 H+ + L-Asparagine  (cytosol)
   Genes: HA41_RS03730
   Rhea 12231, 12229; KEGG R00578; MetaNetX MNXR96059

7. L-Glutamate:NADP+ oxidoreductase (deaminating), EC 1.4.1.4, 1.4.1.3
   H2O + NADP + L-Glutamate <-> NADPH + NH3 + 2-Oxoglutarate + H+  (cytosol)
   Genes: HA41_RS00050
   Rhea 11615; KEGG R00248; MetaNetX MNXR100086

8. L-Glutamate:NADP+ oxidoreductase (transaminating), EC 1.4.1.13
   NADP + 2 L-Glutamate <-> NADPH + 2-Oxoglutarate + L-Glutamine + H+  (cytosol)
   Genes: HA41_RS20215 and HA41_RS13840
   Rhea 11613, 15503; KEGG R00114; MetaNetX MNXR100291

9. Succinate-semialdehyde:NADP+ oxidoreductase, EC 1.2.1.16, 1.2.1.79
   H2O + NADP + 4-Oxobutanoate -> NADPH + Succinate + 2 H+  (cytosol)
   Genes: HA41_RS00175 and HA41_RS19125
   Rhea 13214, 13216; KEGG R00714; MetaNetX MNXR104541

10. Succinate-semialdehyde:NAD+ oxidoreductase, EC 1.2.1.16, 1.2.1.24
   H2O + NAD + 4-Oxobutanoate -> NADH + Succinate + 2 H+  (cytosol)
   Genes: HA41_RS00175 and HA41_RS19125
   Rhea 13220, 13218; KEGG R00713; MetaNetX MNXR104540

11. L-Alanine:glyoxylate aminotransferase, EC 2.6.1.44
   L-Alanine + Glyoxalate <-> Pyruvate + Glycine  (cytosol)
   Genes: HA41_RS08705
   Rhea 24249, 24251; KEGG R00369; MetaNetX MNXR95618

12. L-Citrulline:L-aspartate ligase (AMP-forming), EC 6.3.4.5
   ATP + L-Aspartate + Citrulline <-> PPi + AMP + 2 H+ + L-Argininosuccinate  (cytosol)
   Genes: HA41_RS05645
   Rhea 10933, 10935; KEGG R01954; MetaNetX MNXR95949, MNXR141914

13. 2-(Nomega-L-arginino)succinate arginine-lyase (fumarate-forming), EC 4.3.2.1
   L-Argininosuccinate <-> L-Arginine + Fumarate  (cytosol)
   Genes: HA41_RS05650
   Rhea 24023; KEGG R01086; MetaNetX MNXR95948

14. L-Aspartate ammonia-lyase, EC 3.5.1.38, 4.3.1.1
   L-Aspartate <-> NH3 + Fumarate  (cytosol)
   Genes: HA41_RS20115
   Rhea 16604; KEGG R00490; MetaNetX MNXR96099

Subsystem: Alanine, aspartate and glutamate metabolism